# Glyoxylate and dicarboxylate metabolism - Vibrio atlanticus
KEGG pathway vsp00630
Organism: Vibrio atlanticus (Prokaryotes > Bacteria > other Gammaproteobacteria > Vibrio)
The steps and any description are KEGG's general ones. This genome's genes are matched to them by orthology.
Class: Metabolism > Carbohydrate metabolism

[Glyoxylate cycle (module M00012, complete in this genome)]
Step 1: Acetyl-CoA + Oxaloacetate <=> Citrate. Citrate + CoA <=> Acetyl-CoA + H2O + Oxaloacetate (R00351, EC 2.3.3.1, 2.3.3.5). Catalysed by citrate synthase: VS_2249; 2-methylcitrate synthase: VS_1344.
Step 2: Citrate <=> cis-Aconitate. Citrate <=> cis-Aconitate + H2O (R01325, EC 4.2.1.3). Catalysed by aconitate hydratase 2 / 2-methylisocitrate dehydratase: VS_2522.
Step 3: cis-Aconitate <=> Isocitrate. Isocitrate <=> cis-Aconitate + H2O (R01900, EC 4.2.1.3). Catalysed by aconitate hydratase 2 / 2-methylisocitrate dehydratase: VS_2522.
Step 4: Isocitrate => Glyoxylate. Isocitrate <=> Succinate + Glyoxylate (R00479, EC 4.1.3.1). Catalysed by isocitrate/methylisocitrate lyase: VS_II0264.
Step 5: Acetyl-CoA + Glyoxylate <=> (S)-Malate. (S)-Malate + CoA <=> Acetyl-CoA + H2O + Glyoxylate (R00472, EC 2.3.3.9). Catalysed by malate synthase: VS_II0266.
Step 6: (S)-Malate <=> Oxaloacetate. (S)-Malate + NAD+ <=> Oxaloacetate + NADH + H+ (R00342, EC 1.1.1.37). Catalysed by malate dehydrogenase: VS_0358.

[Photorespiration (module M00532, partly present)]
Step 1: D-Ribulose 1,5-bisphosphate => 2-Phosphoglycolate + 3-Phospho-D-glycerate. Reaction R03140. No gene is listed for this step.
Step 2: 2-Phosphoglycolate => Glycolate. 2-Phosphoglycolate + H2O <=> Glycolate + Orthophosphate (R01334, EC 3.1.3.18). Catalysed by phosphoglycolate phosphatase: VS_2867.
Step 3: Glycolate + Oxygen <=> Glyoxylate + Hydrogen peroxide. Reaction R00475. No gene is listed for this step.
Step 4: Hydrogen peroxide => Oxygen. 2 Hydrogen peroxide <=> Oxygen + 2 H2O (R00009, EC 1.11.1.6). Catalysed by catalase: VS_II0148.
Step 5: From the product of step 3: Glyoxylate + L-Glutamate => 2-Oxoglutarate + Glycine. Glycine + 2-Oxoglutarate <=> Glyoxylate + L-Glutamate (R00372, EC 2.6.1.44, 2.6.1.-). Catalysed by alanine-glyoxylate transaminase / serine-glyoxylate transaminase / serine-pyruvate transaminase: VS_0318; 2-aminoadipate transaminase: VS_II1403.
- Alternative to step 5: Glyoxylate => Glycine. L-Alanine + Glyoxylate <=> Pyruvate + Glycine (R00369, EC 2.6.1.44, 2.6.1.-). Catalysed by alanine-glyoxylate transaminase / serine-glyoxylate transaminase / serine-pyruvate transaminase: VS_0318; 2-aminoadipate transaminase: VS_II1403.
Step 6: Glycine => L-Serine. 5,10-Methylenetetrahydrofolate + Glycine + H2O <=> Tetrahydrofolate + L-Serine (R00945, EC 2.1.2.1). Catalysed by glycine hydroxymethyltransferase: VS_2373, VS_II0818.
Step 7: L-Serine + Glyoxylate <=> Hydroxypyruvate + Glycine (R00588, EC 2.6.1.45). Catalysed by alanine-glyoxylate transaminase / serine-glyoxylate transaminase / serine-pyruvate transaminase: VS_0318.
Step 8: Hydroxypyruvate => D-Glycerate. D-Glycerate + NAD+ <=> Hydroxypyruvate + NADH + H+ (R01388, EC 1.1.1.29). Catalysed by glycerate dehydrogenase: VS_0352.
Step 9: D-Glycerate => 3-Phospho-D-glycerate. Reaction R01514. No gene is listed for this step.
Step 10: From the product of step 7: Glycine => Ammonia. Glycine + Tetrahydrofolate + NAD+ <=> 5,10-Methylenetetrahydrofolate + Ammonia + CO2 + NADH + H+ (R01221, EC 1.4.1.27). Catalysed by glycine cleavage system P protein (glycine dehydrogenase): VS_II0820; dihydrolipoyl dehydrogenase: VS_2540, VS_2881; glycine cleavage system T protein (aminomethyltransferase): VS_II0816; glycine cleavage system H protein: VS_II0819.

[Further reactions]
- Acetyl-CoA => Acetoacetyl-CoA. 2 Acetyl-CoA <=> CoA + Acetoacetyl-CoA (R00238, EC 2.3.1.9). Catalysed by acetyl-CoA C-acetyltransferase: VS_II0585.
- Acetoacetyl-CoA => (R)-3-Hydroxybutanoyl-CoA. (R)-3-Hydroxybutanoyl-CoA + NADP+ <=> Acetoacetyl-CoA + NADPH + H+ (R01977, EC 1.1.1.36). Catalysed by acetoacetyl-CoA reductase: VS_II0584.
- Formate <=> CO2. Formate + NAD+ <=> H+ + CO2 + NADH (R00519, EC 1.17.1.9). Catalysed by formate dehydrogenase major subunit: VS_1485; formate dehydrogenase iron-sulfur subunit: VS_1484; formate dehydrogenase subunit gamma: VS_1483.
- Glycolate <=> Glyoxylate. Glycolate + NAD+ <=> Glyoxylate + NADH + H+ (R00717, EC 1.1.1.29). Catalysed by glycerate dehydrogenase: VS_0352.
- L-Glutamate => L-Glutamine. ATP + L-Glutamate + Ammonia <=> ADP + Orthophosphate + L-Glutamine (R00253, EC 6.3.1.2). Catalysed by glutamine synthetase: VS_0121.
- D-Glycerate => 2-Phospho-D-glycerate. D-Glycerate + ATP <=> 2-Phospho-D-glycerate + ADP (R08572, EC 2.7.1.165). Catalysed by glycerate 2-kinase: VS_II0147, VS_II0607.
- Acetate => Acetyl-CoA. ATP + Acetate + CoA <=> AMP + Diphosphate + Acetyl-CoA (R00235, EC 6.2.1.1). Catalysed by acetyl-CoA synthetase: VS_2942.
- 4-Hydroxy-2-oxoglutarate <=> Pyruvate + Glyoxylate (R00470, EC 4.1.3.42). Catalysed by 2-dehydro-3-deoxyphosphogluconate aldolase / (4S)-4-hydroxy-2-oxoglutarate aldolase: VS_1242, VS_II0040.
- N-Formylderivatives => Formate. 10-Formyltetrahydrofolate + H2O <=> Formate + Tetrahydrofolate (R00944, EC 3.5.1.10). Catalysed by formyltetrahydrofolate deformylase: VS_2228.

[Compounds on the reference map, across all species]
Oxygen; CO2; Ammonia; Pyruvate; Acetyl-CoA; L-Glutamate; 2-Oxoglutarate; Hydrogen peroxide; Acetate; Oxaloacetate; Glycine; Succinate; Glyoxylate; Formate; L-Glutamine; L-Serine; Succinyl-CoA; Propanoyl-CoA; Glycerone phosphate; Butanoyl-CoA; (S)-Malate; Citrate; Glycolate; Hydroxypyruvate; 3-Phospho-D-glycerate; Oxalate; D-Glycerate; Glycolaldehyde; Isocitrate; Oxalyl-CoA; Acetoacetyl-CoA; cis-Aconitate; meso-Tartaric acid; 2-Phospho-D-glycerate; (S)-Methylmalonyl-CoA; Formyl-CoA; Crotonoyl-CoA; Pentanoyl-CoA; (R,R)-Tartaric acid; Dihydroxyfumarate; 2-Phosphoglycolate; 4-Hydroxy-2-oxoglutarate; 2-Hydroxy-3-oxopropanoate; D-Ribulose 1,5-bisphosphate; (R)-Methylmalonyl-CoA; Ethylene glycol; Mesaconate; 3-Ethylmalate; 3-Oxalomalate; 3-Propylmalate; Formyl phosphate; 2-Hydroxy-3-oxoadipate; 2-Hydroxy-3-oxosuccinate; trans-2,3-Epoxysuccinate; (R)-3-Hydroxybutanoyl-CoA; L-threo-3-Methylaspartate; L-Malyl-CoA; L-erythro-3-Methylmalyl-CoA; 2-Methylfumaryl-CoA; N-Formylderivatives; (2S)-Ethylmalonyl-CoA; (2S)-Methylsuccinyl-CoA; (2R)-Ethylmalonyl-CoA; D-Ribulose 1-phosphate

[Modules complete in this genome]
- Glyoxylate cycle (M00012)
- Glycine cleavage system (M00621)

[Related pathways]
- Glycolysis / Gluconeogenesis; Citrate cycle (TCA cycle); Pentose phosphate pathway; Ascorbate and aldarate metabolism; Fatty acid degradation; Purine metabolism; Alanine, aspartate and glutamate metabolism; Glycine, serine and threonine metabolism; Pyruvate metabolism; Carbon fixation by Calvin cycle; Vitamin B6 metabolism; Nitrogen metabolism
